Organism: Pipistrellus kuhlii. Proteins placed by automatic annotation (unreviewed entries).

Member: 3-hydroxyisobutyrate dehydrogenase (EC 1.1.1.31). Genes: mPipKuh1_006186 (A0A7J7TNA1)
  3-hydroxy-2-methylpropanoate + NAD(+) = 2-methyl-3-oxopropanoate + NADH + H(+) [RHEA:17681]
Member: 3-hydroxyisobutyryl-CoA hydrolase (EC 3.1.2.4). Genes: mPipKuh1_006187 (A0A7J7RE29)
  3-hydroxy-2-methylpropanoyl-CoA + H2O = 3-hydroxy-2-methylpropanoate + CoA + H(+) [RHEA:20888]

Pathway: L-valine degradation (amino-acid degradation) in Pipistrellus kuhlii.
